# Peptidoglycan biosynthesis - Ferruginibacter albus
KEGG pathway fei00550
Organism: Ferruginibacter albus (Prokaryotes > Bacteria > Bacteroidota > Ferruginibacter)
Projected from a reference pathway through KEGG orthologs, so not all of it need apply to this organism.
Class: Metabolism > Glycan biosynthesis and metabolism

Reactions:
* UDP-N-acetyl-alpha-D-glucosamine => UDP-N-acetyl-3-(1-carboxyvinyl)-D-glucosamine. Phosphoenolpyruvate + UDP-N-acetyl-alpha-D-glucosamine <=> UDP-N-acetyl-3-(1-carboxyvinyl)-D-glucosamine + Orthophosphate (R00660, EC 2.5.1.7). Catalysed by UDP-N-acetylglucosamine 1-carboxyvinyltransferase: murA (K9M53_01265).
* UDP-N-acetyl-3-(1-carboxyvinyl)-D-glucosamine => UDP-N-acetylmuramate. UDP-N-acetylmuramate + NAD+ <=> UDP-N-acetyl-3-(1-carboxyvinyl)-D-glucosamine + NADH + H+ (R03191, EC 1.3.1.98). Catalysed by UDP-N-acetylmuramate dehydrogenase: murB (K9M53_04540).
* UDP-N-acetylmuramate => UDP-N-acetylmuramoyl-L-alanine. ATP + UDP-N-acetylmuramate + L-Alanine <=> ADP + Orthophosphate + UDP-N-acetylmuramoyl-L-alanine (R03193, EC 6.3.2.8). Catalysed by UDP-N-acetylmuramate--alanine ligase: K9M53_10280, murC (K9M53_13730).
* UDP-N-acetylmuramoyl-L-alanine => UDP-N-acetylmuramoyl-L-alanyl-D-glutamate. ATP + UDP-N-acetylmuramoyl-L-alanine + D-Glutamate <=> ADP + Orthophosphate + UDP-N-acetylmuramoyl-L-alanyl-D-glutamate (R02783, EC 6.3.2.9). Catalysed by UDP-N-acetylmuramoylalanine--D-glutamate ligase: murD (K9M53_13745).
* UDP-N-acetylmuramoyl-L-alanyl-gamma-D-glutamyl-L-lysine + D-Alanyl-D-alanine => UDPMurNAc(oyl-L-Ala-D-gamma-Glu-L-Lys-D-Ala-D-Ala). ATP + UDP-N-acetylmuramoyl-L-alanyl-gamma-D-glutamyl-L-lysine + D-Alanyl-D-alanine <=> ADP + Orthophosphate + UDPMurNAc(oyl-L-Ala-D-gamma-Glu-L-Lys-D-Ala-D-Ala) (R04573, EC 6.3.2.10). Catalysed by Alr-MurF fusion protein: K9M53_03695; UDP-N-acetylmuramoyl-tripeptide--D-alanyl-D-alanine ligase: K9M53_12570.
* UDPMurNAc(oyl-L-Ala-D-gamma-Glu-L-Lys-D-Ala-D-Ala) + di-trans,poly-cis-Undecaprenyl phosphate => MurAc(oyl-L-Ala-D-gamma-Glu-L-Lys-D-Ala-D-Ala)-diphospho-undecaprenol. UDPMurNAc(oyl-L-Ala-D-gamma-Glu-L-Lys-D-Ala-D-Ala) + di-trans,poly-cis-Undecaprenyl phosphate <=> UMP + MurAc(oyl-L-Ala-D-gamma-Glu-L-Lys-D-Ala-D-Ala)-diphospho-undecaprenol (R05629, EC 2.7.8.13). Catalysed by phospho-N-acetylmuramoyl-pentapeptide-transferase: mraY (K9M53_13750).
* MurAc(oyl-L-Ala-D-gamma-Glu-L-Lys-D-Ala-D-Ala)-diphospho-undecaprenol => Undecaprenyl-diphospho-N-acetylmuramoyl-(N-acetylglucosamine)-L-alanyl-gamma-D-glutamyl-L-lysyl-D-alanyl-D-alanine. MurAc(oyl-L-Ala-D-gamma-Glu-L-Lys-D-Ala-D-Ala)-diphospho-undecaprenol + UDP-N-acetyl-alpha-D-glucosamine <=> Undecaprenyl-diphospho-N-acetylmuramoyl-(N-acetylglucosamine)-L-alanyl-gamma-D-glutamyl-L-lysyl-D-alanyl-D-alanine + UDP (R05662, EC 2.4.1.227). Catalysed by UDP-N-acetylglucosamine--N-acetylmuramyl-(pentapeptide) pyrophosphoryl-undecaprenol N-acetylglucosamine transferase: murG (K9M53_13735).
* UDP-N-acetylmuramoyl-L-alanyl-D-glutamate => UDP-N-acetylmuramoyl-L-alanyl-gamma-D-glutamyl-meso-2,6-diaminopimelate. ATP + UDP-N-acetylmuramoyl-L-alanyl-D-glutamate + meso-2,6-Diaminoheptanedioate <=> ADP + Orthophosphate + UDP-N-acetylmuramoyl-L-alanyl-gamma-D-glutamyl-meso-2,6-diaminopimelate (R02788, EC 6.3.2.13). Catalysed by UDP-N-acetylmuramoyl-L-alanyl-D-glutamate--2,6-diaminopimelate ligase: K9M53_13755.
* UDP-N-acetylmuramoyl-L-alanyl-gamma-D-glutamyl-meso-2,6-diaminopimelate + D-Alanyl-D-alanine => UDP-N-acetylmuramoyl-L-alanyl-D-glutamyl-6-carboxy-L-lysyl-D-alanyl-D-alanine. ATP + UDP-N-acetylmuramoyl-L-alanyl-gamma-D-glutamyl-meso-2,6-diaminopimelate + D-Alanyl-D-alanine <=> ADP + Orthophosphate + UDP-N-acetylmuramoyl-L-alanyl-D-glutamyl-6-carboxy-L-lysyl-D-alanyl-D-alanine (R04617, EC 6.3.2.10). Catalysed by Alr-MurF fusion protein: K9M53_03695; UDP-N-acetylmuramoyl-tripeptide--D-alanyl-D-alanine ligase: K9M53_12570.
* UDP-N-acetylmuramoyl-L-alanyl-D-glutamyl-6-carboxy-L-lysyl-D-alanyl-D-alanine + di-trans,poly-cis-Undecaprenyl phosphate => Undecaprenyl-diphospho-N-acetylmuramoyl-L-alanyl-D-glutamyl-meso-2,6-diaminopimeloyl-D-alanyl-D-alanine. UDP-N-acetylmuramoyl-L-alanyl-D-glutamyl-6-carboxy-L-lysyl-D-alanyl-D-alanine + di-trans,poly-cis-Undecaprenyl phosphate <=> UMP + Undecaprenyl-diphospho-N-acetylmuramoyl-L-alanyl-D-glutamyl-meso-2,6-diaminopimeloyl-D-alanyl-D-alanine (R05630, EC 2.7.8.13). Catalysed by phospho-N-acetylmuramoyl-pentapeptide-transferase: mraY.
* Undecaprenyl-diphospho-N-acetylmuramoyl-L-alanyl-D-glutamyl-meso-2,6-diaminopimeloyl-D-alanyl-D-alanine => Undecaprenyl-diphospho-N-acetylmuramoyl-(N-acetylglucosamine)-L-alanyl-D-glutamyl-meso-2,6-diaminopimeloyl-D-alanyl-D-alanine. Undecaprenyl-diphospho-N-acetylmuramoyl-L-alanyl-D-glutamyl-meso-2,6-diaminopimeloyl-D-alanyl-D-alanine + UDP-N-acetyl-alpha-D-glucosamine <=> Undecaprenyl-diphospho-N-acetylmuramoyl-(N-acetylglucosamine)-L-alanyl-D-glutamyl-meso-2,6-diaminopimeloyl-D-alanyl-D-alanine + UDP (R05032, EC 2.4.1.227). Catalysed by UDP-N-acetylglucosamine--N-acetylmuramyl-(pentapeptide) pyrophosphoryl-undecaprenol N-acetylglucosamine transferase: murG.
* UDP-N-acetyl-3-(1-carboxyvinyl)-D-glucosamine => UDP-N-acetylmuramate. UDP-N-acetylmuramate + NADP+ <=> UDP-N-acetyl-3-(1-carboxyvinyl)-D-glucosamine + NADPH + H+ (R03192, EC 1.3.1.98). Catalysed by UDP-N-acetylmuramate dehydrogenase: murB.
* D-Alanine <=> D-Alanyl-D-alanine. ATP + 2 D-Alanine <=> ADP + Orthophosphate + D-Alanyl-D-alanine (R01150, EC 6.3.2.4). Catalysed by D-alanine-D-alanine ligase: K9M53_06300, K9M53_15915.
* trans,trans-Farnesyl diphosphate => di-trans,poly-cis-Undecaprenyl diphosphate. trans,trans-Farnesyl diphosphate + 8 Isopentenyl diphosphate <=> di-trans,poly-cis-Undecaprenyl diphosphate + 8 Diphosphate (R06447, EC 2.5.1.31). Catalysed by undecaprenyl diphosphate synthase: K9M53_14740.
* di-trans,poly-cis-Undecaprenyl diphosphate => di-trans,poly-cis-Undecaprenyl phosphate. di-trans,poly-cis-Undecaprenyl diphosphate + H2O <=> di-trans,poly-cis-Undecaprenyl phosphate + Orthophosphate (R05627, EC 3.6.1.27). Catalysed by undecaprenyl-diphosphatase: K9M53_14550.

Other genes on the map:
* mtgA (K9M53_16055): monofunctional biosynthetic peptidoglycan transglycosylase [K03814; EC 2.4.99.28]
* K9M53_12935: transglycosylase domain-containing protein [K05366; EC 2.4.99.28, 3.4.16.4]
* K9M53_01345: penicillin-binding protein 2 [K05515; EC 3.4.16.4]
* K9M53_13760: transpeptidase family protein [K03587; EC 3.4.16.4]
* K9M53_15035: D-alanyl-D-alanine carboxypeptidase [K07259; EC 3.4.16.4, 3.4.21.-]
